Organism: Gordonia malaquae NBRC 108250. Proteins placed by automatic annotation (unreviewed entries).

Sub-pathway: iminoaspartate from L-aspartate (oxidase route)
Step 1 of 1: L-aspartate oxidase (EC 1.4.3.16). Genes: nadB (GM1_005_00430, M3UHK2)
  L-aspartate + O2 = iminosuccinate + H2O2 [RHEA:25876]

Sub-pathway: nicotinate D-ribonucleotide from nicotinate
Step 1 of 1: nicotinate phosphoribosyltransferase (EC 6.3.4.21). Genes: pncB (GM1_014_00240, M3UWK7)
  5-phospho-alpha-D-ribose 1-diphosphate + nicotinate + ATP + H2O = nicotinate beta-D-ribonucleotide + ADP + phosphate + diphosphate [RHEA:36163]

Sub-pathway: quinolinate from L-kynurenine
Step 3 of 3: 3-hydroxyanthranilate 3,4-dioxygenase (EC 1.13.11.6). Genes: nbaC (GM1_021_00530, M3UYA3)
  3-hydroxyanthranilate + O2 = (2Z,4Z)-2-amino-3-carboxymuconate 6-semialdehyde [RHEA:17953]

Sub-pathway: quinolinate from iminoaspartate
Step 1 of 1: quinolinate synthase (EC 2.5.1.72). Genes: nadA (GM1_004_00320, M3UTC6)
  iminosuccinate + dihydroxyacetone phosphate = quinolinate + phosphate + 2 H2O + H(+) [RHEA:25888]

Sub-pathway: nicotinate D-ribonucleotide from quinolinate
Step 1 of 1: nicotinate-nucleotide diphosphorylase (carboxylating) (EC 2.4.2.19). Genes: nadC (GM1_004_00310, M3TAZ4)
  nicotinate beta-D-ribonucleotide + CO2 + diphosphate = quinolinate + 5-phospho-alpha-D-ribose 1-diphosphate + 2 H(+) [RHEA:12733]

Sub-pathway: deamido-NAD(+) from nicotinate D-ribonucleotide
Step 1 of 1: nicotinate-nucleotide adenylyltransferase (EC 2.7.7.18). Genes: nadD (GM1_033_00270, M3UZG4)
  nicotinate beta-D-ribonucleotide + ATP + H(+) = deamido-NAD(+) + diphosphate [RHEA:22860]

Sub-pathway: NAD(+) from deamido-NAD(+) (L-Gln route)
Step 1 of 1: NAD(+) synthase (glutamine-hydrolyzing) (EC 6.3.5.1). Genes: nadE (GM1_034_00140, M3UZJ6)
  deamido-NAD(+) + L-glutamine + ATP + H2O = L-glutamate + AMP + diphosphate + NAD(+) + H(+) [RHEA:24384]

Sub-pathway: NAD(+) from deamido-NAD(+) (ammonia route)
Step 1 of 1: NAD(+) synthase (EC 6.3.1.5). Genes: nadE (GM1_003_01230, M3VDE6)
  deamido-NAD(+) + NH4(+) + ATP = AMP + diphosphate + NAD(+) + H(+) [RHEA:21188]

Pathway: NAD(+) biosynthesis (cofactor biosynthesis) in Gordonia malaquae NBRC 108250.
